Pfreii (Penicillium-GEMs): patulin biosynthesis
Organism: Penicillium freii
11 reactions and 6 genes.
The model file names no subsystems; reactions are grouped by the subsystem or pathway that their identifiers have in BiGG, VMH, KEGG or MetaCyc, so a group may be only a fragment of its pathway.

1. no name ENZRXN-22752
   phyllostine → neopatulin
   Genes: unknown gene

2. ascladiol synthase
   H+ (PROTON_CCO-CYTOSOL) + NADPH + neopatulin → ascladiol + NADP+
   Genes: unknown gene

3. patuliin synthase
   ascladiol + NADP+ → patulin + H+ (PROTON_CCO-CYTOSOL) + NADPH
   Genes: unknown gene

4. no name ENZRXN-22746
   H+ (PROTON_CCO-CYTOSOL) + NADPH + 3-methylphenol + oxygen (OXYGEN-MOLECULE_CCO-CYTOSOL) → NADP+ + H2O + toluquinol
   Genes: KUM55480.1 or KUM63398.1

5. no name ENZRXN-22748
   H+ (PROTON_CCO-CYTOSOL) + NADPH + 3-methylphenol + oxygen (OXYGEN-MOLECULE_CCO-CYTOSOL) → NADP+ + H2O + 3-hydroxybenzyl alcohol
   Genes: KUM63388.1

6. no name ENZRXN-22747
   3-hydroxybenzyl alcohol + oxygen (OXYGEN-MOLECULE_CCO-CYTOSOL) + NADPH + H+ (PROTON_CCO-CYTOSOL) → gentisyl alcohol + NADP+ + H2O
   Genes: KUM55480.1 or KUM63398.1

7. gentisyl alcohol dehydrogenase
   NADP+ + gentisyl alcohol → H+ (PROTON_CCO-CYTOSOL) + gentisaldehyde + NADPH
   Genes: unknown gene

8. isoepoxydon synthase
   gentisaldehyde → isoepoxydon
   Genes: unknown gene

9. no name ENZRXN-22750
   NADP+ + isoepoxydon → NADPH + H+ (PROTON_CCO-CYTOSOL) + phyllostine
   Genes: KUM63382.1

10. no name ENZRXN-22745
   H+ (PROTON_CCO-CYTOSOL) + 6-methylsalicylate → CO2 + 3-methylphenol
   Genes: KUM63385.1

11. no name ENZRXN-9221
   3 H+ (PROTON_CCO-CYTOSOL) + acetyl-CoA + NADPH + 3 malonyl-CoA → 4 CoA + 3 CO2 + H2O + NADP+ + 6-methylsalicylate
   Genes: KUM63396.1

Genes: KUM55480.1, KUM63398.1, KUM63388.1, KUM63385.1, KUM63382.1, KUM63396.1